# Caprolactam degradation - Croceibacterium atlanticum
KEGG pathway aay00930
Organism: Croceibacterium atlanticum (Prokaryotes > Bacteria > Alphaproteobacteria > Croceibacterium)
The steps and any description are KEGG's general ones. This genome's genes are matched to them by orthology.
Class: Metabolism > Xenobiotics biodegradation and metabolism

[Reactions]
  epsilon-Caprolactone => 6-Hydroxyhexanoic acid. epsilon-Caprolactone + H2O <=> 6-Hydroxyhexanoic acid (R03751, EC 3.1.1.83). Catalysed by epsilon-lactone hydrolase: aes (WYH_00342).
  Adipyl-CoA => 5-Carboxy-2-pentenoyl-CoA. Adipyl-CoA + FAD <=> 5-Carboxy-2-pentenoyl-CoA + FADH2 (R06943, EC 1.3.99.-). Catalysed by acyl-CoA dehydrogenase: mmgC_3 (WYH_03347).
  5-Carboxy-2-pentenoyl-CoA => (3S)-3-Hydroxyadipyl-CoA. 5-Carboxy-2-pentenoyl-CoA + H2O <=> (3S)-3-Hydroxyadipyl-CoA (R06942, EC 4.2.1.17). Catalysed by enoyl-CoA hydratase: echA8 (WYH_01742).
